Pathway: O-Antigen nucleotide sugar biosynthesis - Brucella suis 1330
KEGG pathway bms00541
Organism: Brucella suis 1330 (Prokaryotes > Bacteria > Alphaproteobacteria > Brucella)
The steps and any description are KEGG's general ones. This genome's genes are matched to them by orthology.
Class: Metabolism > Glycan biosynthesis and metabolism

GDP-D-Rha4NFormyl biosynthesis, GDP-Man => GDP-D-Rha4N => GDP-D-Rha4NFormyl (module M01034, complete in this genome):
1. GDP-mannose => GDP-4-dehydro-6-deoxy-D-mannose. GDP-mannose <=> GDP-4-dehydro-6-deoxy-D-mannose + H2O (R00888, EC 4.2.1.47). Catalysed by GDPmannose 4,6-dehydratase: gmd (BR0522), BRA0419.
2. GDP-4-dehydro-6-deoxy-D-mannose => GDP-4-amino-4,6-dideoxy-alpha-D-mannose. GDP-4-amino-4,6-dideoxy-alpha-D-mannose + 2-Oxoglutarate <=> GDP-4-dehydro-6-deoxy-D-mannose + L-Glutamate (R10460, EC 2.6.1.102). Catalysed by perosamine synthetase: BR0521.
3. GDP-4-amino-4,6-dideoxy-alpha-D-mannose => GDP-N-formyl-alpha-D-perosamine. 10-Formyltetrahydrofolate + GDP-4-amino-4,6-dideoxy-alpha-D-mannose <=> Tetrahydrofolate + GDP-N-formyl-alpha-D-perosamine (R12790, EC 2.1.2.14). Catalysed by GDP-perosamine N-formyltransferase: BR0517.

CMP-KDO biosynthesis, ribulose-5P => CMP-KDO (module M00063, partly present):
1. D-Ribulose 5-phosphate <=> D-Arabinose 5-phosphate. D-Arabinose 5-phosphate <=> D-Ribulose 5-phosphate (R01530, EC 5.3.1.13). Catalysed by arabinose-5-phosphate isomerase: BRA0073.
2. D-Arabinose 5-phosphate => 3-Deoxy-D-manno-octulosonate 8-phosphate. 3-Deoxy-D-manno-octulosonate 8-phosphate + Orthophosphate <=> Phosphoenolpyruvate + D-Arabinose 5-phosphate + H2O (R03254, EC 2.5.1.55). Catalysed by 2-dehydro-3-deoxyphosphooctonate aldolase (KDO 8-P synthase): kdsA (BR1133).
3. 3-Deoxy-D-manno-octulosonate 8-phosphate => 3-Deoxy-D-manno-octulosonate. Reaction R03350. No gene is listed for this step.
4. 3-Deoxy-D-manno-octulosonate => CMP-3-deoxy-D-manno-octulosonate. CTP + 3-Deoxy-D-manno-octulosonate <=> Diphosphate + CMP-3-deoxy-D-manno-octulosonate (R03351, EC 2.7.7.38). Catalysed by 3-deoxy-manno-octulosonate cytidylyltransferase (CMP-KDO synthetase): kdsB (BR0038).

Further reactions:
* UDP-glucose => UDP-glucuronate. UDP-glucose + H2O + 2 NAD+ <=> UDP-glucuronate + 2 NADH + 2 H+ (R00286, EC 1.1.1.22). Catalysed by UDPglucose 6-dehydrogenase: ugd (BRA0545).
* N-Acetyl-D-mannosamine => N-Acetyl-D-mannosamine 6-phosphate. ATP + N-Acetyl-D-mannosamine <=> ADP + N-Acetyl-D-mannosamine 6-phosphate (R02705, EC 2.7.1.60). Catalysed by N-acetylmannosamine-6-phosphate 2-epimerase / N-acetylmannosamine kinase: BRA0411.
* D-Glucose 1-phosphate <=> CDP-glucose. CTP + D-Glucose 1-phosphate <=> Diphosphate + CDP-glucose (R00956, EC 2.7.7.33). Catalysed by glucose-1-phosphate cytidylyltransferase: BRA0439.
* UDP-2-acetamido-2-deoxy-alpha-D-ribo-hex-3-uluronate => UDP-2-acetamido-3-amino-2,3-dideoxy-alpha-D-glucuronate. UDP-2-acetamido-2-deoxy-alpha-D-ribo-hex-3-uluronate + L-Glutamate <=> UDP-2-acetamido-3-amino-2,3-dideoxy-alpha-D-glucuronate + 2-Oxoglutarate (R10141, EC 2.6.1.98). Catalysed by UDP-2-acetamido-2-deoxy-ribo-hexuluronate aminotransferase: BR1601.
* dTDP-4-oxo-6-deoxy-D-glucose <=> dTDP-4-dehydro-beta-L-rhamnose (R06514, EC 5.1.3.13). Catalysed by dTDP-4-dehydrorhamnose 3,5-epimerase: rfbC (BRA0437).
* GDP-4-dehydro-6-deoxy-D-mannose => GDP-L-fucose. GDP-L-fucose + NADP+ <=> GDP-4-dehydro-6-deoxy-D-mannose + NADPH + H+ (R05692, EC 1.1.1.271). Catalysed by GDP-L-fucose synthase: BRA0418.
* D-Mannose 1-phosphate <=> GDP-mannose. GTP + D-Mannose 1-phosphate <=> Diphosphate + GDP-mannose (R00885, EC 2.7.7.13). Catalysed by mannose-1-phosphate guanylyltransferase: BR0538; mannose-1-phosphate guanylyltransferase / mannose-6-phosphate isomerase: BRA0347.
* D-Glucose 1-phosphate <=> UDP-glucose. UTP + D-Glucose 1-phosphate <=> Diphosphate + UDP-glucose (R00289, EC 2.7.7.9). Catalysed by UTP--glucose-1-phosphate uridylyltransferase: galU (BRA0071).
* N-Acetyl-alpha-D-glucosamine 1-phosphate => UDP-N-acetyl-alpha-D-glucosamine. UTP + N-Acetyl-alpha-D-glucosamine 1-phosphate <=> Diphosphate + UDP-N-acetyl-alpha-D-glucosamine (R00416, EC 2.7.7.23). Catalysed by bifunctional UDP-N-acetylglucosamine pyrophosphorylase / glucosamine-1-phosphate N-acetyltransferase: glmU (BRA0583).

Modules complete in this genome:
* GDP-L-Fuc biosynthesis, GDP-Man => GDP-L-Fuc (M01016)
* GDP-D-Rha4NFormyl biosynthesis, GDP-Man => GDP-D-Rha4N => GDP-D-Rha4NFormyl (M01034)
* GDP-D-Rha4N biosynthesis, Fru-6P => GDP-D-Rha4N (M01006)
